Organism: Lactuca sativa
Source: MapMan bin assignment (PLAZA 5.0)

Genes assigned to this bin (1):
- Lsat_1_v5_gn_2_103740

MapMan bin: Carbohydrate metabolism > starch metabolism > degradation > hydrolysis and phosphorolysis > starch-debranching activities > pullulanase (PU1)
Identifier: 3.2.3.3.2.2
Parent bin: Carbohydrate metabolism > starch metabolism > degradation > hydrolysis and phosphorolysis > starch-debranching activities
